# Oxidative phosphorylation - Brachybacterium huguangmaarense
KEGG pathway bhq00190
Organism: Brachybacterium huguangmaarense (Prokaryotes > Bacteria > Actinomycetota > Brachybacterium)
Projected from a reference pathway through KEGG orthologs, so not all of it need apply to this organism.
Class: Metabolism > Energy metabolism

Reactions:
Succinate + Quinone => Fumarate + Hydroquinone. Quinone + Succinate <=> Hydroquinone + Fumarate (R02164, EC 1.3.5.1). Catalysed by succinate dehydrogenase flavoprotein subunit: sdhA (BRM3_08320); succinate dehydrogenase iron-sulfur subunit: BRM3_08315; succinate dehydrogenase cytochrome b subunit: sdhC (BRM3_08330); succinate dehydrogenase membrane anchor subunit: BRM3_08325.

Other genes on the map:
BRM3_13345: NAD(P)/FAD-dependent oxidoreductase [K03885; EC 1.6.5.9]
BRM3_12985: Rieske 2Fe-2S domain-containing protein [K03890; EC 7.1.1.8]
BRM3_12990: ubiquinol-cytochrome c reductase cytochrome b subunit [K03891; EC 7.1.1.8]
BRM3_12980: c-type cytochrome [K03889; EC 7.1.1.8]
BRM3_12390: heme o synthase [K02257; EC 2.5.1.141]
BRM3_13005: cytochrome c oxidase subunit 4 [K27109; EC 7.1.1.9]
BRM3_12975: heme-copper oxidase subunit III [K02276; EC 7.1.1.9]
ctaD (BRM3_13010): cytochrome c oxidase subunit I [K02274; EC 7.1.1.9]
coxB (BRM3_13015): cytochrome c oxidase subunit II [K02275; EC 7.1.1.9]
BRM3_10790: cytochrome ubiquinol oxidase subunit I [K00425; EC 7.1.1.7]
cydB (BRM3_10785): cytochrome d ubiquinol oxidase subunit II [K00426; EC 7.1.1.7]
atpA (BRM3_10060): F0F1 ATP synthase subunit alpha [K02111; EC 7.1.2.2, 7.2.2.1]
atpD (BRM3_10070): F0F1 ATP synthase subunit beta [K02112; EC 7.1.2.2, 7.2.2.1]
BRM3_10065: F0F1 ATP synthase subunit gamma [K02115]
BRM3_10075: hypothetical protein [K02114]
atpB (BRM3_10040): F0F1 ATP synthase subunit A [K02108]
BRM3_10050: F0F1 ATP synthase subunit B [K02109]
atpE (BRM3_10045): F0F1 ATP synthase subunit C [K02110]
BRM3_13905: inorganic diphosphatase [K01507; EC 3.6.1.1]
BRM3_06185: RNA degradosome polyphosphate kinase [K00937; EC 2.7.4.1]
ppk2 (BRM3_00880): polyphosphate kinase 2 [K22468; EC 2.7.4.34]
ppk2 (BRM3_03770): polyphosphate kinase 2 [K22468; EC 2.7.4.34]

Modules complete in this genome:
Succinate dehydrogenase, prokaryotes (M00149)
Cytochrome bc1 complex respiratory unit (M00151)
Cytochrome c oxidase, prokaryotes (M00155)
